# Amino sugar and nucleotide sugar metabolism - Onychostruthus taczanowskii (white-rumped snowfinch)
KEGG pathway otc00520
Organism: Onychostruthus taczanowskii (white-rumped snowfinch) (Eukaryotes > Animals > Birds > Passeriformes)
Projected from a reference pathway through KEGG orthologs, so not all of it need apply to this organism.
Class: Metabolism > Carbohydrate metabolism

UDP-GlcNAc biosynthesis, eukaryotes, Fru-6P => UDP-GlcNAc (module M00892, complete in this genome)
(1) D-Fructose 6-phosphate => D-Glucosamine 6-phosphate. L-Glutamine + D-Fructose 6-phosphate <=> L-Glutamate + D-Glucosamine 6-phosphate (R00768, EC 2.6.1.16). Catalysed by glutamine---fructose-6-phosphate transaminase (isomerizing): GFPT1 (121346657), GFPT2 (121332481).
(2) D-Glucosamine 6-phosphate => N-Acetyl-D-glucosamine 6-phosphate. Acetyl-CoA + D-Glucosamine 6-phosphate <=> CoA + N-Acetyl-D-glucosamine 6-phosphate (R02058, EC 2.3.1.4). Catalysed by glucosamine-phosphate N-acetyltransferase: GNPNAT1 (121339018).
(3) N-Acetyl-D-glucosamine 6-phosphate <=> N-Acetyl-alpha-D-glucosamine 1-phosphate (R08193, EC 5.4.2.3). Catalysed by phosphoacetylglucosamine mutase: PGM3 (121340030).
(4) N-Acetyl-alpha-D-glucosamine 1-phosphate => UDP-N-acetyl-alpha-D-glucosamine. UTP + N-Acetyl-alpha-D-glucosamine 1-phosphate <=> Diphosphate + UDP-N-acetyl-alpha-D-glucosamine (R00416, EC 2.7.7.23). Catalysed by UDP-N-acetylglucosamine/UDP-N-acetylgalactosamine diphosphorylase: UAP1L1 (121337026), UAP1 (121344321).

UDP-Glc biosynthesis, Glc => UDP-Glc (module M00549, complete in this genome)
(1) alpha-D-Glucose => alpha-D-Glucose 6-phosphate. ATP + alpha-D-Glucose <=> ADP + alpha-D-Glucose 6-phosphate (R01786, EC 2.7.1.1, 2.7.1.2). Catalysed by hexokinase: 121346662, 121348091, 121348092, HK3 (121332416); glucokinase: GCK (121346673).
(2) alpha-D-Glucose 6-phosphate <=> D-Glucose 1-phosphate. D-Glucose 1-phosphate <=> alpha-D-Glucose 6-phosphate (R00959, EC 5.4.2.2). Catalysed by phosphoglucomutase / phosphopentomutase: PGM2 (121335217).
(3) D-Glucose 1-phosphate <=> UDP-glucose. UTP + D-Glucose 1-phosphate <=> Diphosphate + UDP-glucose (R00289, EC 2.7.7.9). Catalysed by UTP--glucose-1-phosphate uridylyltransferase: UGP2 (121335908).

GDP-Man biosynthesis, Man => GDP-Man (module M01015, complete in this genome)
(1) D-Mannose => D-Mannose 6-phosphate. ATP + D-Mannose <=> ADP + D-Mannose 6-phosphate (R01326, EC 2.7.1.1). Catalysed by hexokinase: 121346662, 121348091, 121348092, HK3.
(2) D-Mannose 6-phosphate <=> D-Mannose 1-phosphate (R01818, EC 5.4.2.8). Catalysed by phosphomannomutase: PMM2 (121334369), PMM1 (121342407).
(3) D-Mannose 1-phosphate <=> GDP-mannose. GTP + D-Mannose 1-phosphate <=> Diphosphate + GDP-mannose (R00885, EC 2.7.7.13). Catalysed by mannose-1-phosphate guanylyltransferase: GMPPA (121335290), GMPPB (121347198).

UDP-Gal biosynthesis, Gal => UDP-Gal (module M00554, complete in this genome)
(1) alpha-D-Galactose => alpha-D-Galactose 1-phosphate. ATP + alpha-D-Galactose <=> ADP + alpha-D-Galactose 1-phosphate (R01092, EC 2.7.1.6). Catalysed by galactokinase: GALK1 (121338403).
(2) alpha-D-Galactose 1-phosphate <=> UDP-alpha-D-galactose. UDP-glucose + alpha-D-Galactose 1-phosphate <=> D-Glucose 1-phosphate + UDP-alpha-D-galactose (R00955, EC 2.7.7.12). Catalysed by UDPglucose--hexose-1-phosphate uridylyltransferase: GALT (121345258).

GDP-L-Fuc biosynthesis, L-Fuc => GDP-L-Fuc (module M01001, complete in this genome)
(1) L-Fucose => L-Fucose 1-phosphate. ATP + L-Fucose <=> ADP + L-Fucose 1-phosphate (R03161, EC 2.7.1.52). Catalysed by fucokinase: FCSK (121334088).
(2) L-Fucose 1-phosphate <=> GDP-L-fucose. GTP + L-Fucose 1-phosphate <=> Diphosphate + GDP-L-fucose (R01951, EC 2.7.7.30). Catalysed by fucose-1-phosphate guanylyltransferase: FPGT (121332665).

UDP-Xyl/L-Ara biosynthesis, UDP-Glc => UDP-Xyl => UDP-L-Ala (module M00997, partly present)
(1) UDP-glucose => UDP-glucuronate. UDP-glucose + H2O + 2 NAD+ <=> UDP-glucuronate + 2 NADH + 2 H+ (R00286, EC 1.1.1.22). Catalysed by UDPglucose 6-dehydrogenase: UGDH (121335210).
(2) UDP-glucuronate => UDP-D-xylose. UDP-glucuronate <=> UDP-D-xylose + CO2 (R01384, EC 4.1.1.35). Catalysed by UDP-glucuronate decarboxylase: UXS1 (121343217).
(3) UDP-D-xylose <=> UDP-L-arabinose. Reaction R01473. No gene is listed for this step.

Further reactions
  N-Acetyl-alpha-D-galactosamine 1-phosphate <=> UDP-N-acetyl-D-galactosamine. UTP + N-Acetyl-alpha-D-galactosamine 1-phosphate <=> Diphosphate + UDP-N-acetyl-D-galactosamine (R10183, EC 2.7.7.83). Catalysed by UDP-N-acetylglucosamine/UDP-N-acetylgalactosamine diphosphorylase: UAP1L1, UAP1.
  N-Acetyl-D-glucosamine => N-Acetyl-D-glucosamine 6-phosphate. ATP + N-Acetyl-D-glucosamine <=> ADP + N-Acetyl-D-glucosamine 6-phosphate (R01201, EC 2.7.1.59). Catalysed by N-acetylglucosamine kinase: NAGK (121335054).
  D-Fructose 6-phosphate <=> D-Mannose 6-phosphate. D-Mannose 6-phosphate <=> D-Fructose 6-phosphate (R00772, EC 5.3.1.8). Catalysed by mannose-6-phosphate isomerase: MPI (121343445).
  UDP-glucose <=> UDP-alpha-D-galactose (R00291, EC 5.1.3.2). Catalysed by UDP-glucose 4-epimerase: GALE (121342749).
  D-Glucosamine 6-phosphate => D-Fructose 6-phosphate. D-Glucosamine 6-phosphate + H2O <=> D-Fructose 6-phosphate + Ammonia (R00765, EC 3.5.99.6). Catalysed by glucosamine-6-phosphate deaminase: GNPDA2 (121334952), GNPDA1 (121332545).
  Chitin => N-Acetyl-D-glucosamine. Chitin + H2O <=> N-Acetyl-D-glucosamine + Chitin (R01206, EC 3.2.1.14). Catalysed by chitinase: 121345616.
  N-Acetyl-D-glucosamine <=> N-Acetyl-D-mannosamine (R01207, EC 5.1.3.8). Catalysed by N-acylglucosamine 2-epimerase: RENBP (121338785).
  N-Acetyl-D-mannosamine => N-Acetyl-D-mannosamine 6-phosphate. ATP + N-Acetyl-D-mannosamine <=> ADP + N-Acetyl-D-mannosamine 6-phosphate (R02705, EC 2.7.1.60). Catalysed by bifunctional UDP-N-acetylglucosamine 2-epimerase / N-acetylmannosamine kinase: GNE (121334700).
  D-Glucosamine => D-Glucosamine 6-phosphate. ATP + D-Glucosamine <=> ADP + D-Glucosamine 6-phosphate (R01961, EC 2.7.1.1). Catalysed by hexokinase: 121346662, 121348091, 121348092, HK3.
  Chitin => Chitobiose. Chitin + H2O <=> Chitobiose + Chitin (R02334, EC 3.2.1.14). Catalysed by chitinase: 121345616.
  Chitobiose => N-Acetyl-D-glucosamine. Chitobiose + H2O <=> 2 N-Acetyl-D-glucosamine (R00022, EC 3.2.1.52). Catalysed by hexosaminidase: HEXB (121347920), HEXA (121343620).
  alpha-D-Glucose 6-phosphate <=> beta-D-Fructose 6-phosphate (R02740, EC 5.3.1.9). Catalysed by glucose-6-phosphate isomerase: GPI (121331641).
  alpha-D-Glucose 6-phosphate <=> D-Fructose 6-phosphate (R13199, EC 5.3.1.9). Catalysed by glucose-6-phosphate isomerase: GPI.
  GDP-L-fucose <=> GDP-4-dehydro-6-deoxy-D-mannose. GDP-L-fucose + NADP+ <=> GDP-4-dehydro-6-deoxy-D-mannose + NADPH + H+ (R05692, EC 1.1.1.271). Catalysed by GDP-L-fucose synthase: GFUS (121333378).
  D-Fructose => D-Fructose 6-phosphate. ATP + D-Fructose <=> ADP + D-Fructose 6-phosphate (R00760, EC 2.7.1.1). Catalysed by hexokinase: 121346662, 121348091, 121348092, HK3.
  N-Acetyl-D-galactosamine => N-Acetyl-alpha-D-galactosamine 1-phosphate. N-Acetyl-D-galactosamine + ATP <=> N-Acetyl-alpha-D-galactosamine 1-phosphate + ADP (R08967, EC 2.7.1.157). Catalysed by N-acetylgalactosamine kinase: GALK2 (121343639).

Other genes on the map
  NANS (121334701): sialic acid synthase [K05304; EC 2.5.1.56, 2.5.1.57, 2.5.1.132]
  NANP (121335882): N-acylneuraminate-9-phosphatase [K01097; EC 3.1.3.29]
  NPL (121344601): N-acetylneuraminate lyase isoform X1 [K01639; EC 4.1.3.3]
  CMAS (121332067): N-acylneuraminate cytidylyltransferase [K21749; EC 2.7.7.43, 2.7.7.92]
  CYB5R5 (121345028): NADH-cytochrome b5 reductase-like isoform X1 [K00326; EC 1.6.2.2]
  121340022: cytochrome b5 reductase 4 isoform X1 [K00326; EC 1.6.2.2]
  121345923: NADH-cytochrome b5 reductase 2 [K00326; EC 1.6.2.2]
  121332073: NADH-cytochrome b5 reductase 3 isoform X1 [K00326; EC 1.6.2.2]
  GMDS (121340440): GDP-mannose 4,6 dehydratase [K01711; EC 4.2.1.47]

Compounds on the reference map, across all species
UDP-glucose; D-Glucose; UDP-N-acetyl-alpha-D-glucosamine; UDP-alpha-D-galactose; D-Fructose 6-phosphate; D-Fructose; GDP-mannose; D-Glucose 1-phosphate; CMP-N-acetylneuraminate; N-Acetyl-D-glucosamine; D-Mannose; UDP-glucuronate; D-Xylose; UDP-D-xylose; D-Glucuronate; UDP-N-acetyl-D-galactosamine; D-Arabinose; L-Arabinose; alpha-D-Glucose; N-Acetylneuraminate; D-Mannose 6-phosphate; GDP-L-fucose; D-Glucosamine; D-Galacturonate; D-Glucosamine 6-phosphate; N-Acetyl-D-glucosamine 6-phosphate; GDP-glucose; alpha-D-Galactose 1-phosphate; Chitin; ADP-glucose; CDP-glucose; UDP-D-galacturonate; D-Mannose 1-phosphate; N-Acetyl-D-mannosamine; alpha-D-Glucose 6-phosphate; Pectin; Chitosan; UDP-L-arabinose; GDP-D-mannuronate; alpha-D-Galactose; Ferricytochrome b5; Ferrocytochrome b5; L-Fucose; UDP-N-acetylmuramate; N-Acetyl-D-galactosamine; UDP-N-acetyl-D-mannosamine; CDP-4-dehydro-6-deoxy-D-glucose; GDP-4-dehydro-6-deoxy-D-mannose; UDP-apiose; Chitobiose; CDP-abequose; UDP-L-rhamnose; GDP-L-galactose; 1,4-beta-D-Xylan; Arabinan; N-Acetylmuramate; GDP-6-deoxy-D-talose; L-Fucose 1-phosphate; GDP-6-deoxy-D-mannose; N-Glycoloyl-neuraminate; CDP-3,6-dideoxy-D-glucose; CDP-3,6-dideoxy-D-mannose; CMP-N-glycoloylneuraminate; UDP-alpha-D-galactofuranose; beta-L-Arabinose 1-phosphate; 1-Phospho-alpha-D-galacturonate; UDP-4-dehydro-6-deoxy-D-glucose; N-Acetyl-D-mannosamine 6-phosphate; CDP-4-dehydro-3,6-dideoxy-D-glucose; N-Acetyl-alpha-D-glucosamine 1-phosphate; UDP-N-acetyl-2-amino-2-deoxy-D-glucuronate; UDP-2-acetamido-4-dehydro-2,6-dideoxyglucose; UDP-2-acetamido-4-amino-2,4,6-trideoxy-alpha-D-glucose; UDP-N-acetyl-3-(1-carboxyvinyl)-D-glucosamine; D-Glucuronate 1-phosphate; D-Glucosaminide; alpha-D-Glucosamine 1-phosphate; UDP-N-acetyl-D-mannosaminouronate; N-Acetylneuraminate 9-phosphate; D-Galactosamine 6-phosphate; UDP-6-sulfoquinovose; UDP-N-acetyl-D-galactosaminuronic acid; GDP-L-gulose; UDP-L-Ara4N; UDP-L-Ara4FN; UDP-L-Ara4O; Undecaprenyl phosphate alpha-L-Ara4FN; Undecaprenyl phosphate alpha-L-Ara4N; alpha-D-Arabinopyranose 1-phosphate; N-Acetylmuramic acid 6-phosphate; GDP-D-arabinopyranose; CDP-4-dehydro-3,6-dideoxy-D-glucose epimer; CDP-ascarylose; UDP-4-keto-rhamnose; N-Acetyl-alpha-D-galactosamine 1-phosphate; UDP-L-arabinofuranose; UDP-2,3-diacetamido-2,3-dideoxy-alpha-D-glucuronate; UDP-2,3-diacetamido-2,3-dideoxy-alpha-D-mannuronate; 1,6-Anhydro-N-acetyl-beta-muramate; UDP-2-acetamido-2,6-dideoxy-beta-L-arabino-hexos-4-ulose; UDP-4-amino-4,6-dideoxy-N-acetyl-beta-L-altrosamine; UDP-2,4-bis(acetamido)-2,4,6-trideoxy-beta-L-altropyranose; 2,4-Bis(acetamido)-2,4,6-trideoxy-beta-L-altropyranose; Pseudaminic acid; CMP-pseudaminic acid; UDP-N,N'-diacetylbacillosamine; UDP-2-acetamido-3-amino-2,3-dideoxy-alpha-D-glucuronate; UDP-2-acetamido-2-deoxy-alpha-D-ribo-hex-3-uluronate; N,N'-Diacetyllegionaminate; CMP-N,N'-diacetyllegionaminate; 2,4-Diacetamido-2,4,6-trideoxy-D-mannopyranose; GDP-4-amino-4,6-dideoxy-alpha-D-mannose; GDP-4-acetamido-4,6-dideoxy-alpha-D-mannose; 3-Deoxy-D-glycero-D-galacto-non-2-ulopyranosonate; N-Acetylmuramic acid alpha-1-phosphate; 3-Deoxy-D-glycero-D-galacto-non-2-ulopyranosonate 9-phosphate; CMP-3-deoxy-D-glycero-D-galacto-non-2-ulopyranosonate; alpha-D-Galactosamine 1-phosphate; UDP-N-acetyl-alpha-D-xylosamine

Modules complete in this genome
  UDP-Glc biosynthesis, Glc => UDP-Glc (M00549)
  UDP-Gal biosynthesis, Gal => UDP-Gal (M00554)
  UDP-GlcNAc biosynthesis, eukaryotes, Fru-6P => UDP-GlcNAc (M00892)
  UDP-GlcNAc biosynthesis, GlcNAc => UDP-GlcNAc (M01003)
  GDP-Man biosynthesis, Man => GDP-Man (M01015)
  GDP-L-Fuc biosynthesis, L-Fuc => GDP-L-Fuc (M01001)
  GDP-Man biosynthesis, Fru-6P => GDP-Man (M01000)

Related pathways
  Glycolysis / Gluconeogenesis; Pentose and glucuronate interconversions; Fructose and mannose metabolism; Galactose metabolism; Ascorbate and aldarate metabolism; Starch and sucrose metabolism; N-Glycan biosynthesis; Neomycin, kanamycin and gentamicin biosynthesis
